MapMan bin: Vesicle trafficking > exocytic trafficking > exocytosis regulation > Exocyst-associated SCD complex
Species: Brassica oleracea
Database: MapMan bin assignment (PLAZA 5.0)
Identifier: 22.5.2.1
Parent bin: Vesicle trafficking > exocytic trafficking > exocytosis regulation
Child terms with annotated genes: Vesicle trafficking > exocytic trafficking > exocytosis regulation > Exocyst-associated SCD complex > component SCD1 (3); Vesicle trafficking > exocytic trafficking > exocytosis regulation > Exocyst-associated SCD complex > component SCD2 (3)

Vesicle trafficking > exocytic trafficking > exocytosis regulation > Exocyst-associated SCD complex > component SCD1 (3):
- BolC6t35520H
- BolC7t43936H
- BolC7t43948H

Vesicle trafficking > exocytic trafficking > exocytosis regulation > Exocyst-associated SCD complex > component SCD2 (3):
BolC7t44917H, BolC5t34881H, BolC1t01978H
